A KEGG organism pathway
Organism: Drosophila arizonae (Eukaryotes > Animals > Insects > Diptera)
Projected from a reference pathway through KEGG orthologs, so not all of it need apply to this organism.

Reactions:
  Malonyl-[acp] methyl ester => 3-Ketoglutaryl-[acp] methyl ester. Malonyl-[acp] methyl ester + Malonyl-[acyl-carrier protein] <=> 3-Ketoglutaryl-[acp] methyl ester + CO2 + Acyl-carrier protein (R10115, EC 2.3.1.179). Catalysed by 3-oxoacyl-[acyl-carrier-protein] synthase II: 108616856.
  Glutaryl-[acp] methyl ester => 3-Ketopimeloyl-[acp] methyl ester. Glutaryl-[acp] methyl ester + Malonyl-[acyl-carrier protein] <=> 3-Ketopimeloyl-[acp] methyl ester + CO2 + Acyl-carrier protein (R10119, EC 2.3.1.179). Catalysed by 3-oxoacyl-[acyl-carrier-protein] synthase II: 108616856.
  Biotin => Biotinyl-5'-AMP. ATP + Biotin <=> Diphosphate + Biotinyl-5'-AMP (R01074, EC 6.3.4.10, 6.3.4.11, 6.3.4.15, 6.3.4.9). Catalysed by biotin---protein ligase: Hcs (108614926).
  Biotinyl-5'-AMP => Holo-[carboxylase]. Biotinyl-5'-AMP + Apo-[carboxylase] <=> AMP + Holo-[carboxylase] (R05145, EC 6.3.4.10, 6.3.4.11, 6.3.4.15, 6.3.4.9). Catalysed by biotin---protein ligase: Hcs.

Name of this pathway: Biotin metabolism - Drosophila arizonae
KEGG pathway daz00780
Class: Metabolism > Metabolism of cofactors and vitamins
